Pathway: carbamazepine pharmacokinetics pathway
Species: Sus scrofa
Database: Rat Genome Database Pathway Ontology annotations
Description: The pathway of processing - absorption, distribution, metabolism or elimination - of carbamazepine. Genetic variations can result in changes in the availability of the drug.
Identifier: PW:0002464
Parent terms: is a carbamazepine drug pathway
Evidence codes: ISO sequence orthology

Genes annotated directly: ISO from SMPDB (5):
- CYP3A22 (cytochrome P450 family 3 subfamily A member 22)
- CYP3A29 (cytochrome P450 family 3 subfamily A member 29)
- CYP2B6B (cytochrome P450 family 2 subfamily B member 6B)
- EPHX1 (epoxide hydrolase 1)
- CYP2C49 (cytochrome P450 family 2 subfamily C member 49)
